O-Antigen repeat unit biosynthesis - Sporosarcina psychrophila
KEGG pathway spsy00542
Organism: Sporosarcina psychrophila (Prokaryotes > Bacteria > Bacilli > Sporosarcina)
Derived from the reference map by orthology, which does not show that the pathway is active here.
Class: Metabolism > Glycan biosynthesis and metabolism

[Genes]
AZE41_17465: undecaprenyl-phosphate alpha-N-acetylglucosaminyl 1-phosphate transferase [K02851; EC 2.7.8.33, 2.7.8.35]
